Amino sugar and nucleotide sugar metabolism - Aurantimicrobium minutum
KEGG pathway amin00520
Organism: Aurantimicrobium minutum (Prokaryotes > Bacteria > Actinomycetota > Aurantimicrobium)
Derived from the reference map by orthology, which does not show that the pathway is active here.
Only part of this genome's gene assignments is listed here.
Class: Metabolism > Glycan biosynthesis and metabolism

## UDP-MurNAc biosynthesis, Fru-6P => UDP-MurNAc (module M00995, complete in this genome)
1) D-Fructose 6-phosphate => D-Glucosamine 6-phosphate. L-Glutamine + D-Fructose 6-phosphate <=> L-Glutamate + D-Glucosamine 6-phosphate (R00768, EC 2.6.1.16). Catalysed by glutamine---fructose-6-phosphate transaminase (isomerizing): AUMI_111850.
2) D-Glucosamine 6-phosphate <=> alpha-D-Glucosamine 1-phosphate. alpha-D-Glucosamine 1-phosphate <=> D-Glucosamine 6-phosphate (R02060, EC 5.4.2.10). Catalysed by phosphoglucosamine mutase: AUMI_111870.
3) alpha-D-Glucosamine 1-phosphate => N-Acetyl-alpha-D-glucosamine 1-phosphate. Acetyl-CoA + alpha-D-Glucosamine 1-phosphate <=> CoA + N-Acetyl-alpha-D-glucosamine 1-phosphate (R05332, EC 2.3.1.157). Catalysed by bifunctional UDP-N-acetylglucosamine pyrophosphorylase / glucosamine-1-phosphate N-acetyltransferase: AUMI_19970.
4) N-Acetyl-alpha-D-glucosamine 1-phosphate => UDP-N-acetyl-alpha-D-glucosamine. UTP + N-Acetyl-alpha-D-glucosamine 1-phosphate <=> Diphosphate + UDP-N-acetyl-alpha-D-glucosamine (R00416, EC 2.7.7.23). Catalysed by bifunctional UDP-N-acetylglucosamine pyrophosphorylase / glucosamine-1-phosphate N-acetyltransferase: AUMI_19970.
5) UDP-N-acetyl-alpha-D-glucosamine => UDP-N-acetyl-3-(1-carboxyvinyl)-D-glucosamine. Phosphoenolpyruvate + UDP-N-acetyl-alpha-D-glucosamine <=> UDP-N-acetyl-3-(1-carboxyvinyl)-D-glucosamine + Orthophosphate (R00660, EC 2.5.1.7). Catalysed by UDP-N-acetylglucosamine 1-carboxyvinyltransferase: AUMI_13160.
6) UDP-N-acetyl-3-(1-carboxyvinyl)-D-glucosamine => UDP-N-acetylmuramate. UDP-N-acetylmuramate + NAD+ <=> UDP-N-acetyl-3-(1-carboxyvinyl)-D-glucosamine + NADH + H+ (R03191, EC 1.3.1.98). Catalysed by UDP-N-acetylmuramate dehydrogenase: AUMI_10180. Alternatively: UDP-N-acetylmuramate + NADP+ <=> UDP-N-acetyl-3-(1-carboxyvinyl)-D-glucosamine + NADPH + H+ (R03192, EC 1.3.1.98). Catalysed by UDP-N-acetylmuramate dehydrogenase: AUMI_10180.

## UDP-Glc biosynthesis, Glc => UDP-Glc (module M00549, complete in this genome)
1) alpha-D-Glucose => alpha-D-Glucose 6-phosphate. ATP + alpha-D-Glucose <=> ADP + alpha-D-Glucose 6-phosphate (R01786, EC 2.7.1.2). Catalysed by glucokinase: AUMI_16620. Alternatively: Polyphosphate + alpha-D-Glucose <=> Polyphosphate + alpha-D-Glucose 6-phosphate (R02189, EC 2.7.1.63). Catalysed by polyphosphate glucokinase: AUMI_14610.
2) alpha-D-Glucose 6-phosphate <=> D-Glucose 1-phosphate. D-Glucose 1-phosphate <=> alpha-D-Glucose 6-phosphate (R00959, EC 5.4.2.2). Catalysed by phosphoglucomutase: AUMI_113070.
3) D-Glucose 1-phosphate <=> UDP-glucose. UTP + D-Glucose 1-phosphate <=> Diphosphate + UDP-glucose (R00289, EC 2.7.7.9). Catalysed by UTP--glucose-1-phosphate uridylyltransferase: AUMI_11500.

## GDP-Man biosynthesis, Fru-6P => GDP-Man (module M01000, complete in this genome)
1) D-Fructose 6-phosphate <=> D-Mannose 6-phosphate. D-Mannose 6-phosphate <=> D-Fructose 6-phosphate (R00772, EC 5.3.1.8). Catalysed by mannose-6-phosphate isomerase: AUMI_11240.
2) D-Mannose 6-phosphate <=> D-Mannose 1-phosphate (R01818, EC 5.4.2.8). Catalysed by phosphomannomutase: AUMI_11300.
3) D-Mannose 1-phosphate <=> GDP-mannose. GTP + D-Mannose 1-phosphate <=> Diphosphate + GDP-mannose (R00885, EC 2.7.7.13). Catalysed by mannose-1-phosphate guanylyltransferase: AUMI_11040.

## Further reactions
UDP-glucose => UDP-glucuronate. UDP-glucose + H2O + 2 NAD+ <=> UDP-glucuronate + 2 NADH + 2 H+ (R00286, EC 1.1.1.22). Catalysed by UDPglucose 6-dehydrogenase: AUMI_10600.
UDP-glucose <=> UDP-alpha-D-galactose (R00291, EC 5.1.3.2). Catalysed by UDP-glucose 4-epimerase: AUMI_11650.
Chitin => N-Acetyl-D-glucosamine. Chitin + H2O <=> N-Acetyl-D-glucosamine + Chitin (R01206, EC 3.2.1.14). Catalysed by chitinase: AUMI_14430.
Chitin => Chitobiose. Chitin + H2O <=> Chitobiose + Chitin (R02334, EC 3.2.1.14). Catalysed by chitinase: AUMI_14430.
Chitobiose => N-Acetyl-D-glucosamine. Chitobiose + H2O <=> 2 N-Acetyl-D-glucosamine (R00022, EC 3.2.1.52). Catalysed by beta-N-acetylhexosaminidase: AUMI_16310.
alpha-D-Glucose 6-phosphate <=> beta-D-Fructose 6-phosphate (R02740, EC 5.3.1.9). Catalysed by glucose-6-phosphate isomerase: AUMI_14140.
alpha-D-Glucose 6-phosphate <=> D-Fructose 6-phosphate (R13199, EC 5.3.1.9). Catalysed by glucose-6-phosphate isomerase: AUMI_14140.
D-Glucose 1-phosphate <=> ADP-glucose. ATP + D-Glucose 1-phosphate <=> Diphosphate + ADP-glucose (R00948, EC 2.7.7.27). Catalysed by glucose-1-phosphate adenylyltransferase: AUMI_16090.
D-Glucose 1-phosphate => dTDP-glucose. dTTP + D-Glucose 1-phosphate <=> Diphosphate + dTDP-glucose (R02328, EC 2.7.7.24). Catalysed by glucose-1-phosphate thymidylyltransferase: AUMI_11890.
D-Fructose => D-Fructose 6-phosphate. ATP + D-Fructose <=> ADP + D-Fructose 6-phosphate (R00760, EC 2.7.1.4). Catalysed by fructokinase: AUMI_19940.

## Modules complete in this genome
UDP-Glc biosynthesis, Glc => UDP-Glc (M00549)
UDP-GlcNAc biosynthesis, prokaryotes, Fru-6P => UDP-GlcNAc (M00909)
UDP-MurNAc biosynthesis, Fru-6P => UDP-MurNAc (M00995)
GDP-Man biosynthesis, Fru-6P => GDP-Man (M01000)
